Organism: Paracoccus aestuarii. Proteins placed by automatic annotation (unreviewed entries).

Member: 3-hydroxyacyl-CoA dehydrogenase (EC 1.1.1.35). Genes: D3P06_11645 (A0A418ZTU0), D3P06_10690 (A0A418ZVC8)
  a (3S)-3-hydroxyacyl-CoA + NAD(+) = a 3-oxoacyl-CoA + NADH + H(+) [RHEA:22432]
Other members. Genes: D3P06_09195 (A0A418ZWE4)

Pathway: fatty acid beta-oxidation (lipid metabolism) in Paracoccus aestuarii.
